Organism: Lotus japonicus
Source: MapMan bin assignment (MapMan store resource 543)

Genes assigned to this bin (5):
lotjagi1g1v0742200, lotjagi2g1v0457500, lotjagi4g1v0350200, lotjagi4g1v0441900, lotjagi6g1v0300100

MapMan bin: Protein biosynthesis > ribosome biogenesis > small ribosomal subunit (SSU) > SSU proteome > component uS8
Identifier: 17.1.3.1.11
Parent bin: Protein biosynthesis > ribosome biogenesis > small ribosomal subunit (SSU) > SSU proteome
